Organism: Thermochaetoides thermophila DSM 1495. Proteins placed by automatic annotation (unreviewed entries).

Member: pyruvate, water dikinase (EC 2.7.9.2). Genes: CTHT_0010420 (G0S0L3)
  pyruvate + ATP + H2O = phosphoenolpyruvate + AMP + phosphate + 2 H(+) [RHEA:11364]
Member: triose-phosphate isomerase (EC 5.3.1.1). Genes: CTHT_0025650 (G0S613)
  D-glyceraldehyde 3-phosphate = dihydroxyacetone phosphate [RHEA:18585]
Member: phosphoenolpyruvate carboxykinase (ATP) (EC 4.1.1.49). Genes: CTHT_0044390 (G0S935)
  oxaloacetate + ATP = phosphoenolpyruvate + ADP + CO2 [RHEA:18617]
Member: pyruvate carboxylase (EC 6.4.1.1). Genes: CTHT_0073000 (G0SHQ5)
  hydrogencarbonate + pyruvate + ATP = oxaloacetate + ADP + phosphate + H(+) [RHEA:20844]

Pathway: gluconeogenesis (carbohydrate biosynthesis) in Thermochaetoides thermophila DSM 1495.
